Pathway: Fluorobenzoate degradation - Mycolicibacterium chitae
KEGG pathway mcht00364
Organism: Mycolicibacterium chitae (Prokaryotes > Bacteria > Actinomycetota > Mycolicibacterium)
Derived from the reference map by orthology, which does not show that the pathway is active here.
Class: Metabolism > Xenobiotics biodegradation and metabolism

## Reactions
* 2-Fluorobenzoate => 2-Fluorocyclohexadiene-cis,cis-1,2-diol-1-carboxylate. 2-Fluorobenzoate + NADH + H+ + Oxygen <=> 2-Fluorocyclohexadiene-cis,cis-1,2-diol-1-carboxylate + NAD+ (R08100, EC 1.14.12.10). Catalysed by benzoate/toluate 1,2-dioxygenase subunit alpha: MCHIJ_49640; benzoate/toluate 1,2-dioxygenase subunit beta: MCHIJ_49650; benzoate/toluate 1,2-dioxygenase reductase component: MCHIJ_49660.
* 2-Fluorobenzoate => 6-Fluorocyclohexadiene-cis,cis-1,2-diol-1-carboxylate. 2-Fluorobenzoate + NADH + H+ + Oxygen <=> 6-Fluorocyclohexadiene-cis,cis-1,2-diol-1-carboxylate + NAD+ (R08101, EC 1.14.12.10). Catalysed by benzoate/toluate 1,2-dioxygenase subunit alpha: MCHIJ_49640; benzoate/toluate 1,2-dioxygenase subunit beta: MCHIJ_49650; benzoate/toluate 1,2-dioxygenase reductase component: MCHIJ_49660.
* 3-Fluorocatechol => 2-Fluoro-cis,cis-muconate. 3-Fluorocatechol + Oxygen <=> 2-Fluoro-cis,cis-muconate (R08114, EC 1.13.11.1). Catalysed by catechol 1,2-dioxygenase: catA_2 (MCHIJ_49610).
* 5-Fluoromuconolactone => 2-Maleylacetate. 5-Fluoromuconolactone + H2O <=> 2-Maleylacetate + Hydrofluoric acid (R08120, EC 3.1.1.45). Catalysed by carboxymethylenebutenolidase: MCHIJ_44290.
* 4-Fluorocatechol => 3-Fluoro-cis,cis-muconate. 4-Fluorocatechol + Oxygen <=> 3-Fluoro-cis,cis-muconate (R08115, EC 1.13.11.1). Catalysed by catechol 1,2-dioxygenase: catA_2.
* 4-Fluoromuconolactone => 2-Maleylacetate. 4-Fluoromuconolactone + H2O <=> 2-Maleylacetate + Hydrofluoric acid (R08121, EC 3.1.1.45). Catalysed by carboxymethylenebutenolidase: MCHIJ_44290.
* 3-Fluorobenzoate => 3-Fluorocyclohexadiene-cis,cis-1,2-diol-1-carboxylate. 3-Fluorobenzoate + NADH + Oxygen + H+ <=> 3-Fluorocyclohexadiene-cis,cis-1,2-diol-1-carboxylate + NAD+ (R08108, EC 1.14.12.10). Catalysed by benzoate/toluate 1,2-dioxygenase subunit alpha: MCHIJ_49640; benzoate/toluate 1,2-dioxygenase subunit beta: MCHIJ_49650; benzoate/toluate 1,2-dioxygenase reductase component: MCHIJ_49660.
* 3-Fluorobenzoate => 5-Fluorocyclohexadiene-cis,cis-1,2-diol-1-carboxylate. 3-Fluorobenzoate + NADH + H+ + Oxygen <=> 5-Fluorocyclohexadiene-cis,cis-1,2-diol-1-carboxylate + NAD+ (R08109, EC 1.14.12.10). Catalysed by benzoate/toluate 1,2-dioxygenase subunit alpha: MCHIJ_49640; benzoate/toluate 1,2-dioxygenase subunit beta: MCHIJ_49650; benzoate/toluate 1,2-dioxygenase reductase component: MCHIJ_49660.
* 4-Fluorobenzoate => 4-Fluorocyclohexadiene-cis,cis-1,2-diol-1-carboxylate. 4-Fluorobenzoate + NADH + H+ + Oxygen <=> 4-Fluorocyclohexadiene-cis,cis-1,2-diol-1-carboxylate + NAD+ (R08110, EC 1.14.12.10). Catalysed by benzoate/toluate 1,2-dioxygenase subunit alpha: MCHIJ_49640; benzoate/toluate 1,2-dioxygenase subunit beta: MCHIJ_49650; benzoate/toluate 1,2-dioxygenase reductase component: MCHIJ_49660.
